Organism: Oryza sativa ssp. indica
Source: MapMan bin assignment (PLAZA 5.0)

Genes assigned to this bin (2):
- OsR498G0202937800.01
- OsR498G1119912200.01

MapMan bin: Protein modification > glycosylation > N-linked glycosylation > DPMS dolichol-phosphate-mannose synthase complex > membrane-anchor component DPMS2
Identifier: 18.1.1.2.2
Parent bin: Protein modification > glycosylation > N-linked glycosylation > DPMS dolichol-phosphate-mannose synthase complex
